Glyoxylate cycle in Nocardia ninae NBRC 108245

Class: Carbohydrate metabolism. Proteins placed by automatic annotation (unreviewed entries).

Sub-pathway: (S)-malate from isocitrate
Step 2 of 2: malate synthase (EC 2.3.3.9). Genes: glcB (NN4_55180, A0A511MK73)
  glyoxylate + acetyl-CoA + H2O = (S)-malate + CoA + H(+) [RHEA:18181]
